Pyridoxal phosphate biosynthesis in Mycetocola zhujimingii CGMCC 1.16372

Genome GCF_003065425.1 (Actinomycetota); 6 of 8 orthologous groups present.

- dxs, Deoxyxylulose-5-phosphate synthase (COG1154; EC 2.2.1.7): C3E77_RS07625 (WP_108391084.1, 649 aa)
  D-glyceraldehyde 3-phosphate + pyruvate + H(+) = 1-deoxy-D-xylulose 5-phosphate + CO2
- pdxA, 4-hydroxy-L-threonine phosphate dehydrogenase PdxA (COG1995; EC 1.1.1.262): C3E77_RS13875 (WP_108392414.1, 341 aa)
  4-(phosphooxy)-L-threonine + NAD(+) = 3-amino-2-oxopropyl phosphate + CO2 + NADH
- pdxK, Pyridoxal/pyridoxine/pyridoxamine kinase (COG2240; EC 2.7.1.35): C3E77_RS05775 (WP_108393112.1, 283 aa)
  pyridoxal + ATP = pyridoxal 5'-phosphate + ADP + H(+)
- pdxH, Pyridoxine/pyridoxamine 5'-phosphate oxidase (COG0259; EC 1.4.3.5): C3E77_RS04740 (WP_108390575.1, 217 aa)
  (1) pyridoxamine 5'-phosphate + O2 + H2O = pyridoxal 5'-phosphate + H2O2 + NH4(+). (2) pyridoxine 5'-phosphate + O2 = pyridoxal 5'-phosphate + H2O2
- SNZ1, Pyridoxal 5'-phosphate synthase subunit PdxS (COG0214; EC 4.3.3.6): C3E77_RS07500 (WP_108391063.1, 300 aa)
  aldehydo-D-ribose 5-phosphate + D-glyceraldehyde 3-phosphate + L-glutamine = pyridoxal 5'-phosphate + L-glutamate + phosphate + 3 H2O + H(+)
- SNZ2, Pyridoxal 5'-phosphate synthase subunit PdxT (glutamine amidotransferase) (COG0311; EC 4.3.3.6): C3E77_RS07495 (WP_108391062.1, 199 aa)
  aldehydo-D-ribose 5-phosphate + D-glyceraldehyde 3-phosphate + L-glutamine = pyridoxal 5'-phosphate + L-glutamate + phosphate + 3 H2O + H(+)
Not found in this genome: PdxB (COG1052), pdxJ (COG0854)
